PlantSEED subsystem: Sulfur metabolism

Organism: Carica papaya. PlantSEED functional roles with their genes and reactions; genes were assigned by protein similarity to curated Arabidopsis enzymes.

Sulfate adenylyltransferase (EC 2.7.7.4)
  genes: evm.model.supercontig_11.136, evm.model.supercontig_37.81, evm.model.supercontig_11.137, evm.model.supercontig_44.132
  PPi + APS => ATP + Sulfate + H+
Sulfite oxidase (EC 1.8.3.1)
  genes: evm.model.supercontig_171.20
  H2O + O2 + Sulfite => H2O2 + Sulfate + H+
Adenylyl-sulfate reductase [glutathione] (EC 1.8.4.9)
  genes: evm.model.supercontig_152.28, evm.model.supercontig_12.285, evm.model.supercontig_12.288
  AMP + H+ + Sulfite + Oxidized glutathione <=> 2 GSH + APS
Ferredoxin--sulfite reductase (EC 1.8.7.1)
  genes: evm.model.supercontig_942.3
  3 H2O + H2S + 6 Oxidized-ferredoxins <=> 6 H+ + Sulfite + 6 Reduced-ferredoxins

Class: Cofactors; Other; other

MetaCyc pathways covered: sulfite oxidation IV; sulfate activation for sulfonation; assimilatory sulfate reduction II